A KEGG organism pathway
Organism: Gloeothece verrucosa (Prokaryotes > Bacteria > Cyanobacteriota > Gloeothece)
Projected from a reference pathway through KEGG orthologs, so not all of it need apply to this organism.

[Reactions]
  N-Acylsphingosine => Glucosylceramide. UDP-glucose + N-Acylsphingosine <=> UDP + Glucosylceramide (R01497, EC 2.4.1.80). Catalysed by ceramide glucosyltransferase: Cyan7822_4476.
  Glucosylceramide => N-Acylsphingosine. Glucosylceramide + H2O <=> D-Glucose + N-Acylsphingosine (R01498, EC 3.2.1.45). Catalysed by non-lysosomal glucosylceramidase: Cyan7822_1532.
  D-Glucosylsphingosine => Sphingosine. D-Glucosylsphingosine + H2O <=> D-Glucose + Sphingosine (R13178, EC 3.2.1.45). Catalysed by non-lysosomal glucosylceramidase: Cyan7822_1532.

Name of this pathway: Sphingolipid metabolism - Gloeothece verrucosa
KEGG pathway cyj00600
Class: Metabolism > Lipid metabolism
